Pathway: Pyrimidine metabolism - Manis javanica (Malayan pangolin)
KEGG pathway mjv00240
Organism: Manis javanica (Malayan pangolin) (Eukaryotes > Animals > Mammals > Pholidota)
Genes are placed on KEGG's reference pathway by orthology. The organism may not use every step.
Class: Metabolism > Nucleotide metabolism

## Pyrimidine degradation, uracil => beta-alanine, thymine => 3-aminoisobutanoate (module M00046, complete in this genome)
1) Uracil <=> 5,6-Dihydrouracil. 5,6-Dihydrouracil + NADP+ <=> Uracil + NADPH + H+ (R00978, EC 1.3.1.2). Catalysed by dihydropyrimidine dehydrogenase (NADP+): DPYD (108383468).
2) 5,6-Dihydrouracil <=> 3-Ureidopropionate. 5,6-Dihydrouracil + H2O <=> 3-Ureidopropionate (R02269, EC 3.5.2.2). Catalysed by dihydropyrimidinase: DPYS (108392271).
3) 3-Ureidopropionate => beta-Alanine. 3-Ureidopropionate + H2O <=> beta-Alanine + CO2 + Ammonia (R00905, EC 3.5.1.6). Catalysed by beta-ureidopropionase: UPB1 (108398880).
4) New starting compound: Thymine <=> (R)-5,6-Dihydrothymine. (R)-5,6-Dihydrothymine + NADP+ <=> Thymine + NADPH + H+ (R01415, EC 1.3.1.2). Catalysed by dihydropyrimidine dehydrogenase (NADP+): DPYD.
5) (R)-5,6-Dihydrothymine <=> (R)-3-Ureidoisobutyrate. (R)-5,6-Dihydrothymine + H2O <=> (R)-3-Ureidoisobutyrate (R03055, EC 3.5.2.2). Catalysed by dihydropyrimidinase: DPYS.
6) (R)-3-Ureidoisobutyrate => (R)-3-Amino-2-methylpropanoate. (R)-3-Ureidoisobutyrate + H2O <=> (R)-3-Amino-2-methylpropanoate + CO2 + Ammonia (R04666, EC 3.5.1.6). Catalysed by beta-ureidopropionase: UPB1.

## Pyrimidine ribonucleotide biosynthesis, UMP => UDP/UTP,CDP/CTP (module M00052, complete in this genome)
1) UMP <=> UDP. ATP + UMP <=> ADP + UDP (R00158, EC 2.7.4.14). Catalysed by UMP-CMP kinase: CMPK1 (108404956); UMP-CMP kinase 2, mitochondrial: CMPK2 (108387670).
2) UDP <=> UTP. ATP + UDP <=> ADP + UTP (R00156, EC 2.7.4.6). Catalysed by nucleoside-diphosphate kinase: NME3 (108384436), 108384589, NME7 (108402191), NME6 (108402654), 108405253, NME2 (108405254).
3) UTP => CTP. ATP + UTP + Ammonia <=> ADP + Orthophosphate + CTP (R00571, EC 6.3.4.2). Catalysed by CTP synthase: CTPS2 (108399189), CTPS1 (108403508). Alternatively: ATP + UTP + L-Glutamine + H2O <=> ADP + Orthophosphate + CTP + L-Glutamate (R00573, EC 6.3.4.2). Catalysed by CTP synthase: CTPS2, CTPS1.
4) CTP <=> CDP. ATP + CDP <=> ADP + CTP (R00570, EC 2.7.4.6). Catalysed by nucleoside-diphosphate kinase: NME3, 108384589, NME7, NME6, 108405253, NME2.

## Deoxyribonucleotide biosynthesis, ADP/GDP/CDP/UDP => dATP/dGTP/dCTP/dUTP (module M00053, complete in this genome)
1) ADP => dADP. dADP + Thioredoxin disulfide + H2O <=> Thioredoxin + ADP (R02017, EC 1.17.4.1). Catalysed by ribonucleoside-diphosphate reductase subunit M1: RRM1 (108388557); ribonucleoside-diphosphate reductase subunit M2: RRM2B (108390113), RRM2 (108390947), 108394891.
2) dADP => dATP. ATP + dADP <=> ADP + dATP (R01137, EC 2.7.4.6). Catalysed by nucleoside-diphosphate kinase: NME3, 108384589, NME7, NME6, 108405253, NME2.
3) New starting compound: GDP => dGDP. dGDP + Thioredoxin disulfide + H2O <=> GDP + Thioredoxin (R02019, EC 1.17.4.1). Catalysed by ribonucleoside-diphosphate reductase subunit M1: RRM1; ribonucleoside-diphosphate reductase subunit M2: RRM2B, RRM2, 108394891.
4) dGDP => dGTP. ATP + dGDP <=> ADP + dGTP (R01857, EC 2.7.4.6). Catalysed by nucleoside-diphosphate kinase: NME3, 108384589, NME7, NME6, 108405253, NME2.
5) New starting compound: CDP => dCDP. dCDP + Thioredoxin disulfide + H2O <=> Thioredoxin + CDP (R02024, EC 1.17.4.1). Catalysed by ribonucleoside-diphosphate reductase subunit M1: RRM1; ribonucleoside-diphosphate reductase subunit M2: RRM2B, RRM2, 108394891.
6) dCDP <=> dCTP. ATP + dCDP <=> ADP + dCTP (R02326, EC 2.7.4.6). Catalysed by nucleoside-diphosphate kinase: NME3, 108384589, NME7, NME6, 108405253, NME2.
7) New starting compound: UDP => dUDP. dUDP + Thioredoxin disulfide + H2O <=> Thioredoxin + UDP (R02018, EC 1.17.4.1). Catalysed by ribonucleoside-diphosphate reductase subunit M1: RRM1; ribonucleoside-diphosphate reductase subunit M2: RRM2B, RRM2, 108394891.
8) dUDP <=> dUTP. ATP + dUDP <=> ADP + dUTP (R02331, EC 2.7.4.6). Catalysed by nucleoside-diphosphate kinase: NME3, 108384589, NME7, NME6, 108405253, NME2.

## De novo pyrimidine biosynthesis, glutamine (+ PRPP) => UMP (module M00051, partly present)
1) L-Glutamine => Carbamoyl phosphate. 2 ATP + L-Glutamine + HCO3- + H2O <=> 2 ADP + Orthophosphate + L-Glutamate + Carbamoyl phosphate (R00575, EC 6.3.5.5). Catalysed by carbamoyl-phosphate synthase / aspartate carbamoyltransferase / dihydroorotase: CAD (108391199).
2) Carbamoyl phosphate => N-Carbamoyl-L-aspartate. Carbamoyl phosphate + L-Aspartate <=> Orthophosphate + N-Carbamoyl-L-aspartate (R01397, EC 2.1.3.2). Catalysed by carbamoyl-phosphate synthase / aspartate carbamoyltransferase / dihydroorotase: CAD.
3) N-Carbamoyl-L-aspartate <=> (S)-Dihydroorotate. (S)-Dihydroorotate + H2O <=> N-Carbamoyl-L-aspartate (R01993, EC 3.5.2.3). Catalysed by carbamoyl-phosphate synthase / aspartate carbamoyltransferase / dihydroorotase: CAD.
4) (S)-Dihydroorotate <=> Orotate. (S)-Dihydroorotate + Quinone <=> Orotate + Hydroquinone (R01868, EC 1.3.5.2). Catalysed by dihydroorotate dehydrogenase: DHODH (108391512).
5) Orotate + 5-Phospho-alpha-D-ribose 1-diphosphate <=> Orotidine 5'-phosphate. Orotidine 5'-phosphate + Diphosphate <=> Orotate + 5-Phospho-alpha-D-ribose 1-diphosphate (R01870, EC 2.4.2.10). Catalysed by uridine monophosphate synthetase: UMPS (108408334).
6) Orotidine 5'-phosphate => UMP. Orotidine 5'-phosphate <=> UMP + CO2 (R00965, EC 4.1.1.23). Catalysed by uridine monophosphate synthetase: UMPS.

## Pyrimidine deoxyribonucleotide biosynthesis, UDP => dTTP (module M00938, partly present)
1) UDP => dUDP. Reaction R02018 (RRM1, RRM2B, RRM2, 108394891), as in step 7 of module M00053.
2) dUDP <=> dUTP. Reaction R02331 (NME3, 108384589, NME7, NME6, 108405253, NME2), as in step 8 of module M00053.
3) dUTP => dUMP. Reaction R02100. No gene is listed for this step.
4) dUMP => dTMP. dUMP + 5,10-Methylenetetrahydrofolate <=> Dihydrofolate + dTMP (R02101, EC 2.1.1.45). Catalysed by thymidylate synthase: TYMS (108396838).
5) dTMP => dTDP. ATP + dTMP <=> ADP + dTDP (R02094, EC 2.7.4.9). Catalysed by dTMP kinase: DTYMK (108399774).
6) dTDP <=> dTTP. ATP + dTDP <=> ADP + dTTP (R02093, EC 2.7.4.6). Catalysed by nucleoside-diphosphate kinase: NME3, 108384589, NME7, NME6, 108405253, NME2.

## Further reactions
  UMP => Uridine. UMP + H2O <=> Uridine + Orthophosphate (R00963, EC 3.1.3.5). Catalysed by 5'-nucleotidase: NT5M (108391553), NT5C2 (108394307), NT5C1A (108401212), NT5DC4 (108401298), NT5C1B (108404805); 5'-nucleotidase: NT5E (108384161).
  Uridine => UMP. ATP + Uridine <=> ADP + UMP (R00964, EC 2.7.1.48). Catalysed by uridine kinase: UCK1 (108384257), UCKL1 (108394078), UCK2 (108402721).
  Uridine => UMP. UTP + Uridine <=> UDP + UMP (R00967). Catalysed by uridine kinase: UCK1, UCKL1, UCK2.
  Uridine => UMP. GTP + Uridine <=> GDP + UMP (R00968, EC 2.7.1.48). Catalysed by uridine kinase: UCK1, UCKL1, UCK2.
  Uridine => UMP. ITP + Uridine <=> IDP + UMP (R00970). Catalysed by uridine kinase: UCK1, UCKL1, UCK2.
  Uridine <=> Uracil. Uridine + Orthophosphate <=> Uracil + alpha-D-Ribose 1-phosphate (R01876, EC 2.4.2.3). Catalysed by uridine phosphorylase: UPP1 (108405940).
  Uridine => UMP. dGTP + Uridine <=> dGDP + UMP (R01880). Catalysed by uridine kinase: UCK1, UCKL1, UCK2.
  Uridine => UMP. dTTP + Uridine <=> dTDP + UMP (R02097). Catalysed by uridine kinase: UCK1, UCKL1, UCK2.
  Uridine => UMP. dCTP + Uridine <=> dCDP + UMP (R02327). Catalysed by uridine kinase: UCK1, UCKL1, UCK2.
  Uridine => UMP. dUTP + Uridine <=> dUDP + UMP (R02332). Catalysed by uridine kinase: UCK1, UCKL1, UCK2.
  UDP => UMP. UDP + H2O <=> UMP + Orthophosphate (R00155, EC 3.6.1.5, 3.6.1.6). Catalysed by apyrase: ENTPD1 (108394920), ENTPD8 (108396615); ectonucleoside triphosphate diphosphohydrolase 5/6: ENTPD6 (108388639), ENTPD5 (108409337); ectonucleoside triphosphate diphosphohydrolase 4: ENTPD4 (108393181).
  dUMP => dUDP. ATP + dUMP <=> ADP + dUDP (R02098, EC 2.7.4.9). Catalysed by dTMP kinase: DTYMK.
  dUMP => Deoxyuridine. dUMP + H2O <=> Deoxyuridine + Orthophosphate (R02102, EC 3.1.3.5, 3.1.3.89). Catalysed by 5'-nucleotidase: NT5M, NT5C2, NT5C1A, NT5DC4, NT5C1B; 5'-deoxynucleotidase: HDDC2 (108409242); 5'-nucleotidase: NT5E.
  Deoxyuridine => dUMP. ATP + Deoxyuridine <=> ADP + dUMP (R02099, EC 2.7.1.21). Catalysed by thymidine kinase: TK2 (108390327), TK1 (108407787).
  Deoxyuridine <=> Uracil. Deoxyuridine + Orthophosphate <=> Uracil + 2-Deoxy-D-ribose 1-phosphate (R02484, EC 2.4.2.3). Catalysed by uridine phosphorylase: UPP1.
  dTMP => Thymidine. dTMP + H2O <=> Thymidine + Orthophosphate (R01569, EC 3.1.3.5, 3.1.3.89). Catalysed by 5'-nucleotidase: NT5M, NT5C2, NT5C1A, NT5DC4, NT5C1B; 5'-deoxynucleotidase: HDDC2; 5'-nucleotidase: NT5E.
  Thymidine => dTMP. ATP + Thymidine <=> ADP + dTMP (R01567, EC 2.7.1.21). Catalysed by thymidine kinase: TK2, TK1.
  dTDP => dTMP. dTDP + H2O <=> dTMP + Orthophosphate (R02092, EC 3.6.1.5). Catalysed by apyrase: ENTPD1, ENTPD8.
  dTTP => dTDP. dTTP + H2O <=> dTDP + Orthophosphate (R02095, EC 3.6.1.5). Catalysed by apyrase: ENTPD1, ENTPD8.
  dTTP => dTMP. dTTP + H2O <=> dTMP + Diphosphate (R11323, EC 3.6.1.9, 3.6.1.-). Catalysed by ectonucleotide pyrophosphatase/phosphodiesterase family member 1/3: ENPP1 (108398571), ENPP3 (108408882); putative bifunctional nucleoside triphosphate pyrophosphatase / methyltransferase: ASMTL (108389195).
  UTP => UDP. UTP + H2O <=> UDP + Orthophosphate (R00159, EC 3.6.1.5). Catalysed by apyrase: ENTPD1, ENTPD8.
  UTP => UMP. UTP + H2O <=> UMP + Diphosphate (R00662, EC 3.6.1.9, 3.6.1.-). Catalysed by ectonucleotide pyrophosphatase/phosphodiesterase family member 1/3: ENPP1, ENPP3; putative bifunctional nucleoside triphosphate pyrophosphatase / methyltransferase: ASMTL.
  CTP => CMP. CTP + H2O <=> CMP + Diphosphate (R00515, EC 3.6.1.9, 3.6.1.-). Catalysed by ectonucleotide pyrophosphatase/phosphodiesterase family member 1/3: ENPP1, ENPP3; putative bifunctional nucleoside triphosphate pyrophosphatase / methyltransferase: ASMTL.
  Cytidine => CMP. ATP + Cytidine <=> ADP + CMP (R00513, EC 2.7.1.48). Catalysed by uridine kinase: UCK1, UCKL1, UCK2.
  CMP => Cytidine. CMP + H2O <=> Cytidine + Orthophosphate (R00511, EC 3.1.3.5, 3.1.3.91). Catalysed by 5'-nucleotidase: NT5M, NT5C2, NT5C1A, NT5DC4, NT5C1B; 5'-nucleotidase: NT5E; 7-methylguanosine nucleotidase: NT5C3B (108399578), NT5C3A (108404848).
  Cytidine => CMP. UTP + Cytidine <=> UDP + CMP (R00516). Catalysed by uridine kinase: UCK1, UCKL1, UCK2.
  CMP <=> CDP. ATP + CMP <=> ADP + CDP (R00512, EC 2.7.4.14). Catalysed by UMP-CMP kinase: CMPK1; UMP-CMP kinase 2, mitochondrial: CMPK2.
  CDP => CMP. CDP + H2O <=> CMP + Orthophosphate (R00514, EC 3.6.1.5). Catalysed by apyrase: ENTPD1, ENTPD8.
  dCMP => dUMP. dCMP + H2O <=> dUMP + Ammonia (R01663, EC 3.5.4.12). Catalysed by dCMP deaminase: DCTD (108390993), 118969621, 118972108.
  dCMP => Deoxycytidine. dCMP + H2O <=> Deoxycytidine + Orthophosphate (R01664, EC 3.1.3.5, 3.1.3.89). Catalysed by 5'-nucleotidase: NT5M, NT5C2, NT5C1A, NT5DC4, NT5C1B; 5'-deoxynucleotidase: HDDC2; 5'-nucleotidase: NT5E.
  Deoxycytidine => dCMP. ATP + Deoxycytidine <=> ADP + dCMP (R01666, EC 2.7.1.74). Catalysed by deoxycitidine/deoxyadenosine/deoxyguanosine kinase: DCK (108394228).
  dCMP <=> dCDP. ATP + dCMP <=> ADP + dCDP (R01665, EC 2.7.4.14). Catalysed by UMP-CMP kinase: CMPK1; UMP-CMP kinase 2, mitochondrial: CMPK2.
  2'-Deoxy-5-hydroxymethylcytidine-5'-diphosphate => 2'-Deoxy-5-hydroxymethylcytidine-5'-triphosphate. 2'-Deoxy-5-hydroxymethylcytidine-5'-diphosphate + ATP <=> 2'-Deoxy-5-hydroxymethylcytidine-5'-triphosphate + ADP (R00139, EC 2.7.4.6). Catalysed by nucleoside-diphosphate kinase: NME3, 108384589, NME7, NME6, 108405253, NME2.
  Deoxycytidine => Deoxyuridine. Deoxycytidine + H2O <=> Deoxyuridine + Ammonia (R02485, EC 3.5.4.5). Catalysed by cytidine deaminase: CDA (108398642).
  Cytidine => CMP. GTP + Cytidine <=> GDP + CMP (R00517, EC 2.7.1.48). Catalysed by uridine kinase: UCK1, UCKL1, UCK2.
  Cytidine => CMP. dATP + Cytidine <=> dADP + CMP (R01548). Catalysed by uridine kinase: UCK1, UCKL1, UCK2.
  Cytidine => Uridine. Cytidine + H2O <=> Uridine + Ammonia (R01878, EC 3.5.4.5). Catalysed by cytidine deaminase: CDA.
  Cytidine => CMP. dGTP + Cytidine <=> dGDP + CMP (R02091). Catalysed by uridine kinase: UCK1, UCKL1, UCK2.
  Cytidine => CMP. dCTP + Cytidine <=> dCDP + CMP (R02371). Catalysed by uridine kinase: UCK1, UCKL1, UCK2.
  Cytidine => CMP. dUTP + Cytidine <=> dUDP + CMP (R02372). Catalysed by uridine kinase: UCK1, UCKL1, UCK2.
  CTP => CDP. CTP + H2O <=> CDP + Orthophosphate (R00569, EC 3.6.1.5). Catalysed by apyrase: ENTPD1, ENTPD8.
  P1,P4-Bis(5'-uridyl) tetraphosphate => UTP. P1,P4-Bis(5'-uridyl) tetraphosphate + H2O <=> UTP + UMP (R00969, EC 3.6.1.17). Catalysed by bis(5'-nucleosidyl)-tetraphosphatase: NUDT2 (108395430).

## Modules complete in this genome
  Pyrimidine degradation, uracil => beta-alanine, thymine => 3-aminoisobutanoate (M00046)
  Pyrimidine ribonucleotide biosynthesis, UMP => UDP/UTP,CDP/CTP (M00052)
  Deoxyribonucleotide biosynthesis, ADP/GDP/CDP/UDP => dATP/dGTP/dCTP/dUTP (M00053)
